Exchange and demand reactions in Facklamia ignava CCUG 37419
Subsystem of EMBL GEMs Facklamia ignava CCUG 37419, a genome-scale metabolic model of Facklamia ignava CCUG 37419. It holds 125 reactions.

Boundary reactions, extracellular space, both ways: (S)-Propane-1,2-diol; D-Glucose; H2O; H+; 2-Oxobutanoate; L-Leucine; L-alanine-D-glutamate-meso-2,6-diaminoheptanedioate; 4-Aminobenzoate; L-Alanine; Chloride; L-alanine-D-glutamate-meso-2,6-diaminoheptanedioate-D-alanine; 5-Dehydro-D-gluconate; 5-Methylthio-D-ribose; L-Arabinose; Acetaldehyde; N-Acetyl-D-glucosamine; N-Acetyl-D-mannosamine; N-Acetylmuramate; Phosphate; Riboflavin; R Acetoin; Ammonium; Adenine; D-Alanyl-D-alanine; L-Asparagine; D-Alanine; L-Glutamine; Glycine; L-Threonine; L-Arginine; Allantoin; Cys-Gly; Maltose; N-Acetyl-D-glucosamine(anhydrous)N-Acetylmuramic acid; D Arabinose; Fe3+; L-Lysine; Ornithine; L-Phenylalanine; Potassium; R R 2 3 Butanediol; Butyrate (n-C4:0); Benzoate; Calcium; Chorismate; Magnesium; Mn2+; Co2+; Zinc; Succinate; CO2; Coenzyme A; Cu2+; O2; L-Glutamate; Deoxyadenosine; 2-Dehydro-3-deoxy-D-gluconate; Deoxyribose; D-Serine; D-Galacturonate; Ethanesulfonate; Fe2+; Enterochelin; Fe-enterobactin; D-Fructose; D-Galactose; Beta D-Galactose; L-Galactonate; Galactitol; D-Glucosamine; D-Gluconate; D-Glucuronate; D-Glutamate; Glycerol 3-phosphate; Glycolate; Guanine; Hydrogen sulfide; L-Histidine; 4-Hydroxyphenylacetate; Hypoxanthine; Hexanoate (n-C6:0); Indole 3 acetaldehyde; L-Isoleucine; Myo-Inositol; D-Mannose; 2(alpha-D-Mannosyl)-D-glycerate; Two linked disacharide pentapeptide murein units (uncrosslinked, middle of chain); Two disacharide linked murein units, pentapeptide crosslinked tetrapeptide (A2pm->D-ala) (middle of chain); Two disacharide linked murein units, pentapeptide corsslinked tripeptide (A2pm->A2pm) (middle of chain); Three linked disacharide pentapeptide murein units (uncrosslinked, middle of chain); Three disacharide linked murein units (pentapeptide crosslinked tetrapeptide (A2pm->D-ala) tetrapeptide corsslinked tetrapeptide (A2pm->D-ala)) (middle of chain); Two disacharide linked murein units, tetrapeptide corsslinked tetrapeptide (A2pm->D-ala) (middle of chain); Three disacharide linked murein units (tetrapeptide crosslinked tetrapeptide (A2pm->D-ala) & tetrapeptide corsslinked tetrapeptide (A2pm->D-ala)) (middle of chain); Two linked disacharide pentapeptide and tetrapeptide murein units (uncrosslinked, middle of chain); Two linked disacharide tetrapeptide murein units (uncrosslinked, middle of chain); Two linked disacharide tetrapeptide and tripeptide murein units (uncrosslinked, middle of chain); Two linked disacharide pentapeptide and tripeptide murein units (uncrosslinked, middle of chain); L-Methionine; Undecaprenyl-diphospho-N-acetylmuramoyl-(N-acetylglucosamine)-L-ala-D-glu-meso-2,6-diaminopimeloyl-D-ala-D-ala; Undecaprenyl diphosphate; Nicotinate; NMN; Nitrite; Undecaprenyl diphosphate galactose-rhamnose-mannose-abequose-acetyl; Octanoate (n-C8:0); (R)-Pantothenate; L-Prolinylglycine; Putrescine; Pyruvate; L-Tryptophan; L-Tyrosine; L-Valine; Spermidine; Salmochelin-S4-Fe-III; Salmochelin-S4; Sulfur; Sucrose; Thymine; Undecaprenyl phosphate; Uracil; Xanthine.

Boundary reactions, cytosol, leaves the system: 4-Hydroxy-benzyl alcohol; 5'-deoxyribose; 4-hydroxy-5-methyl-3(2H)-furanone; Lipoate (protein bound).